# Vitamin B6 metabolism - Methanococcoides burtonii
KEGG pathway mbu00750
Organism: Methanococcoides burtonii (Prokaryotes > Archaea > Methanobacteriota > Methanococcoides)
Derived from the reference map by orthology, which does not show that the pathway is active here.
Class: Metabolism > Metabolism of cofactors and vitamins

Reactions
- D-Ribose 5-phosphate + D-Glyceraldehyde 3-phosphate + L-Glutamine => Pyridoxal phosphate. D-Ribose 5-phosphate + D-Glyceraldehyde 3-phosphate + L-Glutamine <=> Pyridoxal phosphate + L-Glutamate + 3 H2O + Orthophosphate (R10089, EC 4.3.3.6). Catalysed by pyridoxal 5'-phosphate synthase pdxS subunit: Mbur_0421; pyridoxal 5'-phosphate synthase pdxT subunit: Mbur_0422.
- O-Phospho-4-hydroxy-L-threonine => 4-Hydroxy-L-threonine. O-Phospho-4-hydroxy-L-threonine + H2O <=> 4-Hydroxy-L-threonine + Orthophosphate (R05086, EC 4.2.3.1). Catalysed by threonine synthase: Mbur_0457.

Modules complete in this genome
- Pyridoxal phosphate biosynthesis, R5P + glyceraldehyde-3P + glutamine => pyridoxal-P (M00916)
